# Protein translocation > endoplasmic reticulum > co-translational insertion system

Organism: Micromonas commoda
Source: MapMan bin assignment (PLAZA 5.0)

Protein translocation > endoplasmic reticulum > co-translational insertion system > SRP (signal recognition particle) complex (5):
MCO01G268, MCO03G443, MCO13G058, MCO13G157, MCO15G338

Protein translocation > endoplasmic reticulum > co-translational insertion system > SRP (signal recognition particle) receptor complex (2):
- MCO02G138
- MCO13G152

Protein translocation > endoplasmic reticulum > co-translational insertion system > Sec61 subcomplex (3):
- MCO01G436
- MCO03G458
- MCO06G177

Protein translocation > endoplasmic reticulum > co-translational insertion system > accessory component Sec62 (1):
- MCO14G148

Protein translocation > endoplasmic reticulum > co-translational insertion system > accessory component Sec63 (1):
MCO01G058

Protein translocation > endoplasmic reticulum > co-translational insertion system > accessory component TPR7 (1):
MCO02G231

Identifier: 23.3.1
Parent bin: Protein translocation > endoplasmic reticulum
Child terms with annotated genes: Protein translocation > endoplasmic reticulum > co-translational insertion system > SRP (signal recognition particle) complex (5); Protein translocation > endoplasmic reticulum > co-translational insertion system > SRP (signal recognition particle) receptor complex (2); Protein translocation > endoplasmic reticulum > co-translational insertion system > Sec61 subcomplex (3); Protein translocation > endoplasmic reticulum > co-translational insertion system > accessory component Sec62 (1); Protein translocation > endoplasmic reticulum > co-translational insertion system > accessory component Sec63 (1); Protein translocation > endoplasmic reticulum > co-translational insertion system > accessory component TPR7 (1)
